Organism: Homo sapiens
Evidence: text mining, prediction, high-throughput screens or automatic expansion of pathway diagrams; not curated as such by hand

Text-mined or predicted regulation:
- Transcription factors without a cited paper, each regulates transcription of [this gene product]: CEBPA, CTCF, EGR1, ESR1, FOXA1, GATA3, HNF4A, STAT1, TFAP2C, TP53 [PAZAR, DoRothEA confidence D]; E2F7 [ReMap, DoRothEA confidence D]

Intercellular roles and location: intracellular

Target: RPL39P5
Identifier: Q59GN2
Protein name: Putative ribosomal protein eL39-like 5